Organism: Tripterygium wilfordii
Source: MapMan bin assignment (PLAZA 5.0)

Genes assigned to this bin (2):
- TWI38G2316
- TWI63G0523

MapMan bin: Vesicle trafficking > post-Golgi trafficking > target membrane fusion > membrane fusion complexes > Qc-type SNARE components > SYP6-group component
Identifier: 22.3.5.1.4.2
Parent bin: Vesicle trafficking > post-Golgi trafficking > target membrane fusion > membrane fusion complexes > Qc-type SNARE components
